Organism: Agromyces protaetiae. Proteins placed by automatic annotation (unreviewed entries).

Other members. Genes: ET445_08600 (A0A4P6FC21)

Pathway: protein glycosylation (protein modification) in Agromyces protaetiae.
